Organism: Trochodendron aralioides
Source: MapMan bin assignment (PLAZA 5.0)

Genes assigned to this bin (3):
- TAR636G3034
- TAR365G0593
- TAR636G1082

MapMan bin: RNA processing > pre-mRNA splicing > spliceosome-associated non-snRNP factor activities > splicing factor (SLU7)
Identifier: 16.2.6.9
Parent bin: RNA processing > pre-mRNA splicing > spliceosome-associated non-snRNP factor activities
